Pathway: Valine, leucine and isoleucine biosynthesis - Jeotgalibaca sp. PTS2502
KEGG pathway jep00290
Organism: Jeotgalibaca sp. PTS2502 (Prokaryotes > Bacteria > Bacilli > Jeotgalibaca)
Genes are placed on KEGG's reference pathway by orthology. The organism may not use every step.
Class: Metabolism > Amino acid metabolism

Valine/isoleucine biosynthesis, pyruvate => valine / 2-oxobutanoate => isoleucine (module M00019, complete in this genome):
Step 1: Pyruvate => (S)-2-Acetolactate. (S)-2-Acetolactate + CO2 <=> 2 Pyruvate (R00226, EC 2.2.1.6). Catalysed by acetolactate synthase I/II/III large subunit: BW721_03355; acetolactate synthase I/III small subunit: BW721_03350.
Step 2: (S)-2-Acetolactate <=> 3-Hydroxy-3-methyl-2-oxobutanoic acid (R05071, EC 1.1.1.86). Catalysed by ketol-acid reductoisomerase: BW721_03345.
Step 3: 3-Hydroxy-3-methyl-2-oxobutanoic acid <=> (R)-2,3-Dihydroxy-3-methylbutanoate. (R)-2,3-Dihydroxy-3-methylbutanoate + NADP+ <=> 3-Hydroxy-3-methyl-2-oxobutanoic acid + NADPH + H+ (R04440, EC 1.1.1.86). Catalysed by ketol-acid reductoisomerase: BW721_03345.
- Alternative to steps 2-3: (S)-2-Acetolactate => (R)-2,3-Dihydroxy-3-methylbutanoate. (R)-2,3-Dihydroxy-3-methylbutanoate + NADP+ <=> (S)-2-Acetolactate + NADPH + H+ (R04439, EC 1.1.1.86). Catalysed by ketol-acid reductoisomerase: BW721_03345.
Step 4: (R)-2,3-Dihydroxy-3-methylbutanoate => 3-Methyl-2-oxobutanoic acid. (R)-2,3-Dihydroxy-3-methylbutanoate <=> 3-Methyl-2-oxobutanoic acid + H2O (R04441, EC 4.2.1.9). Catalysed by dihydroxy-acid dehydratase: BW721_03360.
Step 5: 3-Methyl-2-oxobutanoic acid => L-Valine. L-Valine + 2-Oxoglutarate <=> 3-Methyl-2-oxobutanoic acid + L-Glutamate (R01214, EC 2.6.1.42). Catalysed by branched-chain amino acid aminotransferase: BW721_02090.
Step 6: New starting compound: 2-Oxobutanoate => (S)-2-Aceto-2-hydroxybutanoate. Pyruvate + 2-Oxobutanoate <=> (S)-2-Aceto-2-hydroxybutanoate + CO2 (R08648, EC 2.2.1.6). Catalysed by acetolactate synthase I/II/III large subunit: BW721_03355; acetolactate synthase I/III small subunit: BW721_03350.
Step 7: (S)-2-Aceto-2-hydroxybutanoate <=> (R)-3-Hydroxy-3-methyl-2-oxopentanoate (R05069, EC 1.1.1.86). Catalysed by ketol-acid reductoisomerase: BW721_03345.
Step 8: (R)-3-Hydroxy-3-methyl-2-oxopentanoate <=> (R)-2,3-Dihydroxy-3-methylpentanoate. (R)-2,3-Dihydroxy-3-methylpentanoate + NADP+ <=> (R)-3-Hydroxy-3-methyl-2-oxopentanoate + NADPH + H+ (R05068, EC 1.1.1.86). Catalysed by ketol-acid reductoisomerase: BW721_03345.
Step 9: (R)-2,3-Dihydroxy-3-methylpentanoate => (S)-3-Methyl-2-oxopentanoic acid. (R)-2,3-Dihydroxy-3-methylpentanoate <=> (S)-3-Methyl-2-oxopentanoic acid + H2O (R05070, EC 4.2.1.9). Catalysed by dihydroxy-acid dehydratase: BW721_03360.
Step 10: (S)-3-Methyl-2-oxopentanoic acid => L-Isoleucine. L-Isoleucine + 2-Oxoglutarate <=> (S)-3-Methyl-2-oxopentanoic acid + L-Glutamate (R02199, EC 2.6.1.42). Catalysed by branched-chain amino acid aminotransferase: BW721_02090.

Leucine biosynthesis, 2-oxoisovalerate => 2-oxoisocaproate (module M00432, complete in this genome):
Step 1: 3-Methyl-2-oxobutanoic acid + Acetyl-CoA => alpha-Isopropylmalate. alpha-Isopropylmalate + CoA <=> Acetyl-CoA + 3-Methyl-2-oxobutanoic acid + H2O (R01213, EC 2.3.3.13). Catalysed by 2-isopropylmalate synthase: BW721_10140.
Step 2: alpha-Isopropylmalate <=> (2R,3S)-3-Isopropylmalate. alpha-Isopropylmalate <=> 2-Isopropylmaleate + H2O (R03968, EC 4.2.1.33). Catalysed by 3-isopropylmalate/(R)-2-methylmalate dehydratase large subunit: BW721_11360; 3-isopropylmalate/(R)-2-methylmalate dehydratase small subunit: BW721_11365. Then: (2R,3S)-3-Isopropylmalate <=> 2-Isopropylmaleate + H2O (R04001, EC 4.2.1.33). Catalysed by 3-isopropylmalate/(R)-2-methylmalate dehydratase large subunit: BW721_11360; 3-isopropylmalate/(R)-2-methylmalate dehydratase small subunit: BW721_11365.
Step 3: (2R,3S)-3-Isopropylmalate => 4-Methyl-2-oxopentanoate. (2R,3S)-3-Isopropylmalate + NAD+ <=> (2S)-2-Isopropyl-3-oxosuccinate + NADH + H+ (R04426, EC 1.1.1.85). Catalysed by 3-isopropylmalate dehydrogenase: BW721_10145. Then: 4-Methyl-2-oxopentanoate + CO2 <=> (2S)-2-Isopropyl-3-oxosuccinate (R01652). Non-enzymatic.

Isoleucine biosynthesis, pyruvate => 2-oxobutanoate (module M00535, partly present):
Step 1: Pyruvate => (R)-2-Methylmalate. Reaction R07399. No gene is listed for this step.
Step 2: (R)-2-Methylmalate => 2-Methylmaleate. (R)-2-Methylmalate <=> 2-Methylmaleate + H2O (R03896, EC 4.2.1.35). Catalysed by 3-isopropylmalate/(R)-2-methylmalate dehydratase large subunit: BW721_11360; 3-isopropylmalate/(R)-2-methylmalate dehydratase small subunit: BW721_11365.
Step 3: 2-Methylmaleate => D-erythro-3-Methylmalate. 2-Methylmaleate + H2O <=> D-erythro-3-Methylmalate (R03898, EC 4.2.1.35). Catalysed by 3-isopropylmalate/(R)-2-methylmalate dehydratase large subunit: BW721_11360; 3-isopropylmalate/(R)-2-methylmalate dehydratase small subunit: BW721_11365.
Step 4: D-erythro-3-Methylmalate => 2-Oxobutanoate. 2-Oxobutanoate + CO2 + NADH + H+ <=> D-erythro-3-Methylmalate + NAD+ (R00994, EC 1.1.1.85). Catalysed by 3-isopropylmalate dehydrogenase: BW721_10145.

Further reactions:
- L-Threonine => 2-Oxobutanoate. L-Threonine <=> 2-Oxobutanoate + Ammonia (R00996, EC 4.3.1.19). Catalysed by threonine dehydratase: BW721_03335.
- L-Leucine <=> 4-Methyl-2-oxopentanoate. L-Leucine + 2-Oxoglutarate <=> 4-Methyl-2-oxopentanoate + L-Glutamate (R01090, EC 2.6.1.42). Catalysed by branched-chain amino acid aminotransferase: BW721_02090.

Modules complete in this genome:
- Valine/isoleucine biosynthesis, pyruvate => valine / 2-oxobutanoate => isoleucine (M00019)
- Isoleucine biosynthesis, threonine => 2-oxobutanoate => isoleucine (M00570)
- Leucine biosynthesis, 2-oxoisovalerate => 2-oxoisocaproate (M00432)
